One subsystem of Gut microbiome atlas model msp_1858, a genome-scale metabolic model of unclassified Clostridiales 2 (metagenomic species pangenome msp_1858): 23 reactions.
The model file names no subsystems; reactions are grouped by the subsystem or pathway that their identifiers have in BiGG, VMH, KEGG or MetaCyc, so a group may be only a fragment of its pathway.

1. S-Adenosyl-L-homocysteine homocysteinylribohydrolase, EC 3.2.2.9
   H2O + S-Adenosyl-homocysteine ⇌ Adenine + S-Ribosylhomocysteine  (cytosol)

2. 5'-Methylthioadenosine:orthophosphate, EC 2.4.2.28
   Phosphate + H+ + 5-Methylthioadenosine ⇌ Adenine + methylthioribose-1-phosphate  (cytosol)

3. 5-Methylthio-5-deoxy-D-ribose-1-phosphate ketol-isomerase, EC 5.3.1.23
   methylthioribose-1-phosphate ⇌ methylthioribulose-1-phosphate  (cytosol)

4. S-Methyl-5-thio-D-ribulose-1-phosphate hydro-lyase, EC 4.2.1.109
   methylthioribulose-1-phosphate → H2O + 2,3-diketo5-methylthio-1-phosphopentane  (cytosol)

5. 2,3-diketo-5-methylthiopentyl-1-phosphate enolase, EC 3.1.3.77
   2,3-diketo5-methylthio-1-phosphopentane ⇌ H+ + 2-Hydroxy-3-keto-5-methylthiopentenyl-1-phosphate  (cytosol)

6. 2-hydroxy-3-keto-5-methylthiopentenyl-1-phosphate phophatase, EC 3.1.3.77
   H2O + 2-Hydroxy-3-keto-5-methylthiopentenyl-1-phosphate → Phosphate + H+ + 1,2-dihydroxy-3-keto-5-methylthiopentene  (cytosol)

7. 1,2-dihydroxy-5-(methylthio)pent-1-en-3-one:oxygen oxidoreductase, EC 1.13.11.54
   O2 + 1,2-dihydroxy-3-keto-5-methylthiopentene → Formate + H+ + 4-methylthio 2-oxobutyrate  (cytosol)

8. 2-keto-4-methylthiobutyrate transamination, EC 2.6.1.5, 2.6.1.57
   L-Glutamate + 4-methylthio 2-oxobutyrate ⇌ 2-Oxoglutarate + L-Methionine  (cytosol)

9. ATP:L-methione S-adenosyltransferase, EC 2.5.1.6
   H2O + ATP + L-Methionine ⇌ Phosphate + PPi + S-Adenosyl-L-methionine  (cytosol)

10. S-Adenosyl-L-methionine carboxy-lyase, EC 4.1.1.50
   S-Adenosyl-L-methionine + H+ → CO2 + S-Adenosylmethioninamine  (cytosol)

11. S-Adenosylmethioninamine:putrescine 3-aminopropyltransferase, EC 2.5.1.16
   Putrescine + S-Adenosylmethioninamine → H+ + 5-Methylthioadenosine + Spermidine  (cytosol)

12. L-Methionine methanethiol-lyase (deaminating), EC 4.4.1.11
   H2O + L-Methionine ⇌ NH3 + 2-Oxobutyrate + MTTL  (cytosol)

13. O-Succinyl-L-homoserine succinate-lyase (adding cysteine), EC 2.5.1.48, 4.2.99.9
   H2O + O-Succinyl-L-homoserine → NH3 + Succinate + H+ + 2-Oxobutyrate  (cytosol)

14. L-Cystine Lysteine-lyase (deaminating), EC 4.4.1.1, 4.4.1.8
   H2O + L-Cystine ⇌ NH3 + Pyruvate + Thiocysteine  (cytosol)

15. O-Acetyl-L-homoserine acetate-lyase (adding methanethiol), EC 2.5.1.49
   H2S2O3 + O-Acetyl-L-homoserine + trdrd → Acetate + Sulfite + Homocysteine + trdox  (cytosol)

16. O-Acetyl-L-homoserine succinate-lyase (adding cysteine), EC 2.5.1.49, 4.2.99.9
   L-Cysteine + O-Acetyl-L-homoserine ⇌ Acetate + Cystathionine  (cytosol)

17. 5-Methyltetrahydrofolate:L-homocysteine S-methyltransferase, EC 2.1.1.13, 2.1.1.14
   5-Methyltetrahydrofolate + Homocysteine → L-Methionine + Tetrahydrofolate  (cytosol)

18. L-cysteate bisulfite-lyase (deaminating), EC 4.4.1.25
   H2O + L-Cysteate → NH3 + Pyruvate + Sulfite  (cytosol)

19. L-Cysteine L-homocysteine-lyase (deaminating), EC 4.1.99.1, 4.4.1.1, 4.4.1.8
   H2O + L-Cysteine → NH3 + Pyruvate + H2S  (cytosol)

20. O3-Acetyl-L-serine acetate-lyase (adding hydrogen sulfide), EC 2.5.1.47, 2.5.1.65, 4.2.99.8
   H2S + O-Acetyl-L-serine → Acetate + H+ + L-Cysteine  (cytosol)

21. L-Cysteine:oxygen oxidoreductase, EC 1.13.11.20
   O2 + L-Cysteine → H+ + 3-Sulfinoalanine  (cytosol)

22. O-Acetyl-L-homoserine acetate-lyase (adding methanethiol), EC 2.5.1.49, 4.2.99.8, 4.2.99.10
   H2S + O-Acetyl-L-homoserine → Acetate + H+ + Homocysteine  (cytosol)

23. O-Succinyl-L-homoserine succinate-lyase (adding cysteine), EC 2.5.1.48, 4.2.99.9, 2.5.1.-
   H2S + O-Succinyl-L-homoserine → Succinate + H+ + Homocysteine  (cytosol)

Subsystem: Cysteine and methionine metabolism